D-alanine biosynthesis in Chromobacterium violaceum ATCC 12472

Class: Amino-acid biosynthesis. Proteins placed by automatic annotation (unreviewed entries).

Sub-pathway: D-alanine from L-alanine
Step 1 of 1: alanine racemase (EC 5.1.1.1). Genes: dadB (CV_3793, Q7NRI8), alr (CV_1915, Q7NWR5)
  L-alanine = D-alanine [RHEA:20249]
